Phenylalanine, tyrosine and tryptophan biosynthesis - Thermaerobacillus caldiproteolyticus
KEGG pathway acai00400
Organism: Thermaerobacillus caldiproteolyticus (Prokaryotes > Bacteria > Bacilli > Thermaerobacillus)
Derived from the reference map by orthology, which does not show that the pathway is active here.
Class: Metabolism > Amino acid metabolism

[Shikimate pathway, phosphoenolpyruvate + erythrose-4P => chorismate (module M00022, complete in this genome)]
1) Phosphoenolpyruvate + D-Erythrose 4-phosphate => 2-Dehydro-3-deoxy-D-arabino-heptonate 7-phosphate. Phosphoenolpyruvate + D-Erythrose 4-phosphate + H2O <=> 2-Dehydro-3-deoxy-D-arabino-heptonate 7-phosphate + Orthophosphate (R01826, EC 2.5.1.54). Catalysed by 3-deoxy-7-phosphoheptulonate synthase / chorismate mutase: ISX45_12225.
2) 2-Dehydro-3-deoxy-D-arabino-heptonate 7-phosphate => 3-Dehydroquinate. 2-Dehydro-3-deoxy-D-arabino-heptonate 7-phosphate <=> 3-Dehydroquinate + Orthophosphate (R03083, EC 4.2.3.4). Catalysed by 3-dehydroquinate synthase: ISX45_09000.
3) 3-Dehydroquinate <=> 3-Dehydroshikimate. 3-Dehydroquinate <=> 3-Dehydroshikimate + H2O (R03084, EC 4.2.1.10). Catalysed by 3-dehydroquinate dehydratase II: aroQ (ISX45_10130).
4) 3-Dehydroshikimate <=> Shikimate. Shikimate + NADP+ <=> 3-Dehydroshikimate + NADPH + H+ (R02413, EC 1.1.1.25). Catalysed by shikimate dehydrogenase: ISX45_10840.
5) Shikimate => Shikimate 3-phosphate. ATP + Shikimate <=> ADP + Shikimate 3-phosphate (R02412, EC 2.7.1.71). Catalysed by shikimate kinase: ISX45_08375.
6) Shikimate 3-phosphate <=> 5-O-(1-Carboxyvinyl)-3-phosphoshikimate. Phosphoenolpyruvate + Shikimate 3-phosphate <=> Orthophosphate + 5-O-(1-Carboxyvinyl)-3-phosphoshikimate (R03460, EC 2.5.1.19). Catalysed by 3-phosphoshikimate 1-carboxyvinyltransferase: aroA (ISX45_08950).
7) 5-O-(1-Carboxyvinyl)-3-phosphoshikimate => Chorismate. 5-O-(1-Carboxyvinyl)-3-phosphoshikimate <=> Chorismate + Orthophosphate (R01714, EC 4.2.3.5). Catalysed by chorismate synthase: aroC (ISX45_09005).

[Tryptophan biosynthesis, chorismate => tryptophan (module M00023, partly present)]
1) Chorismate => Anthranilate. Chorismate + Ammonia <=> Anthranilate + Pyruvate + H2O (R00985, EC 4.1.3.27). Catalysed by anthranilate synthase component I: ISX45_08990. Alternatively: Chorismate + L-Glutamine <=> Anthranilate + Pyruvate + L-Glutamate (R00986, EC 4.1.3.27). Catalysed by anthranilate synthase component I: ISX45_08990.
2) Anthranilate <=> N-(5-Phospho-D-ribosyl)anthranilate. N-(5-Phospho-D-ribosyl)anthranilate + Diphosphate <=> Anthranilate + 5-Phospho-alpha-D-ribose 1-diphosphate (R01073, EC 2.4.2.18). Catalysed by anthranilate phosphoribosyltransferase: trpD (ISX45_08985).
3) N-(5-Phospho-D-ribosyl)anthranilate <=> 1-(2-Carboxyphenylamino)-1-deoxy-D-ribulose 5-phosphate (R03509, EC 5.3.1.24). Catalysed by phosphoribosylanthranilate isomerase: ISX45_08975.
4) 1-(2-Carboxyphenylamino)-1-deoxy-D-ribulose 5-phosphate <=> Indoleglycerol phosphate. 1-(2-Carboxyphenylamino)-1-deoxy-D-ribulose 5-phosphate <=> Indoleglycerol phosphate + CO2 + H2O (R03508, EC 4.1.1.48). Catalysed by indole-3-glycerol phosphate synthase: trpC (ISX45_08980).
5) Indoleglycerol phosphate <=> L-Tryptophan. L-Serine + Indoleglycerol phosphate <=> L-Tryptophan + D-Glyceraldehyde 3-phosphate + H2O (R02722, EC 4.2.1.20). Catalysed by tryptophan synthase alpha chain: ISX45_08965; tryptophan synthase beta chain: trpB (ISX45_07720), trpB (ISX45_08970).

[Phenylalanine biosynthesis, chorismate => phenylpyruvate => phenylalanine (module M00024, partly present)]
1) Chorismate <=> Prephenate (R01715, EC 5.4.99.5). Catalysed by chorismate mutase: aroH (ISX45_08995); chorismate mutase: ISX45_11270; 3-deoxy-7-phosphoheptulonate synthase / chorismate mutase: ISX45_12225.
2) Prephenate => Phenylpyruvate. Prephenate <=> Phenylpyruvate + H2O + CO2 (R01373, EC 4.2.1.51). Catalysed by prephenate dehydratase: pheA (ISX45_11265).
3) Phenylpyruvate <=> L-Phenylalanine. L-Phenylalanine + 2-Oxoglutarate <=> Phenylpyruvate + L-Glutamate (R00694, EC 2.6.1.1, 2.6.1.9). Catalysed by aspartate aminotransferase: ISX45_08825; histidinol-phosphate aminotransferase: ISX45_08960.

[Tyrosine biosynthesis, chorismate => HPP => tyrosine (module M00025, partly present)]
1) Chorismate <=> Prephenate. Reaction R01715 (aroH, ISX45_11270, ISX45_12225), as in step 1 of module M00024.
2) Prephenate <=> 3-(4-Hydroxyphenyl)pyruvate. Prephenate + NAD+ <=> 3-(4-Hydroxyphenyl)pyruvate + CO2 + NADH + H+ (R01728, EC 1.3.1.12). Catalysed by prephenate dehydrogenase: ISX45_08955.
3) 3-(4-Hydroxyphenyl)pyruvate <=> L-Tyrosine. L-Tyrosine + 2-Oxoglutarate <=> 3-(4-Hydroxyphenyl)pyruvate + L-Glutamate (R00734, EC 2.6.1.1, 2.6.1.9). Catalysed by aspartate aminotransferase: ISX45_08825; histidinol-phosphate aminotransferase: ISX45_08960.

[Further reactions]
* L-Arogenate => L-Phenylalanine. L-Arogenate <=> L-Phenylalanine + H2O + CO2 (R00691, EC 4.2.1.51). Catalysed by prephenate dehydratase: pheA.
* Indoleglycerol phosphate <=> Indole. Indoleglycerol phosphate <=> Indole + D-Glyceraldehyde 3-phosphate (R02340, EC 4.2.1.20). Catalysed by tryptophan synthase alpha chain: ISX45_08965; tryptophan synthase beta chain: trpB.
* Indole => L-Tryptophan. L-Serine + Indole <=> L-Tryptophan + H2O (R00674, EC 4.2.1.20). Catalysed by tryptophan synthase alpha chain: ISX45_08965; tryptophan synthase beta chain: trpB.
* L-Phenylalanine <=> Phenylpyruvate. L-Phenylalanine + H2O + NAD+ <=> Phenylpyruvate + Ammonia + NADH + H+ (R00688, EC 1.4.1.20). Catalysed by phenylalanine dehydrogenase: ISX45_08215.
* 3-(4-Hydroxyphenyl)pyruvate <=> L-Tyrosine. L-Tyrosine + H2O + NAD+ <=> 3-(4-Hydroxyphenyl)pyruvate + Ammonia + NADH + H+ (R09830, EC 1.4.1.20). Catalysed by phenylalanine dehydrogenase: ISX45_08215.

[Modules complete in this genome]
* Shikimate pathway, phosphoenolpyruvate + erythrose-4P => chorismate (M00022)
